LPS lipid A biosynthesis in Garciella nitratireducens DSM 15102

Class: Bacterial outer membrane biogenesis. Proteins placed by automatic annotation (unreviewed entries).

Member: UDP-N-acetylglucosamine diphosphorylase (EC 2.7.7.23); glucosamine-1-phosphate N-acetyltransferase (EC 2.3.1.157). Genes: glmU (SAMN02745973_00824, A0A1T4L3X0)
  N-acetyl-alpha-D-glucosamine 1-phosphate + UTP + H(+) = UDP-N-acetyl-alpha-D-glucosamine + diphosphate [RHEA:13509]
  alpha-D-glucosamine 1-phosphate + acetyl-CoA = N-acetyl-alpha-D-glucosamine 1-phosphate + CoA + H(+) [RHEA:13725]
